MapMan bin: Chromatin organisation > DNA homeostasis > DNA exonuclease *(NEN)
Species: Solanum tuberosum
Database: MapMan bin assignment (Mercator4 v7, UniTato)
Identifier: 11.6.3
Parent bin: Chromatin organisation > DNA homeostasis

Genes assigned to this bin (4):
- Soltu.DM.03G029910
- Soltu.DM.04G021880
- Soltu.DM.01G002470
- Soltu.DM.12G015080
